A KEGG organism pathway
Organism: Dermacentor silvarum (Eukaryotes > Animals > other Arthropods > Chelicerates)
Derived from the reference map by orthology, which does not show that the pathway is active here.

Genes:
  Dhc64C (119458893): dynein heavy chain, cytoplasmic isoform X1 [K10413]
  btv (119448571): LOW QUALITY PROTEIN: cytoplasmic dynein 2 heavy chain 1-like [K10414]
  119456438: cytoplasmic dynein 1 intermediate chain 2 isoform X6 [K10415]
  Dlic (119453049): cytoplasmic dynein 1 light intermediate chain 2 [K10416]
  119458214: cytoplasmic dynein 2 light intermediate chain 1 isoform X1 [K10417]
  119442055: dynein light chain LC6, flagellar outer arm [K10418]
  119445811: dynein light chain 1, cytoplasmic [K10418]
  119462708: uncharacterized protein LOC119462708 [K10418]
  119433645: dynein light chain roadblock-type 2-like [K10419]
  119456835: uncharacterized protein LOC119456835 [K10419]
  Dlc90F (119460902): dynein light chain Tctex-type 1-like [K10420]
  DCTN1-p150 (119461253): dynactin subunit 1 [K04648]
  DCTN2-p50 (119442027): dynactin subunit 2 [K10424]
  DCTN3-p24 (119442443): dynactin subunit 3 [K10425]
  DCTN4-p62 (119461866): dynactin subunit 4 isoform X1 [K10426]
  DCTN5-p25 (119452837): LOW QUALITY PROTEIN: dynactin subunit 5-like [K10427]
  DCTN6-p27 (119456155): dynactin subunit 6-like [K10428]
  Arp1 (119458451): beta-centractin isoform X1 [K16575]
  119457959: LOW QUALITY PROTEIN: actin-related protein 10-like [K16576]
  cpa (119466367): F-actin-capping protein subunit alpha-like [K10364]
  cpb (119446242): F-actin-capping protein subunit beta [K10365]
  119446886: BICD family-like cargo adapter 1 isoform X1 [K16756]
  119433428: protein Hook homolog 3-like isoform X4 [K16536]
  119431520: tubulin alpha chain [K07374]
  119434419: tubulin alpha-1C chain [K07374]
  119435654: tubulin alpha-1C chain [K07374]
  119436327: tubulin alpha-1A chain [K07374]
  119436771: tubulin alpha-1C chain isoform X1 [K07374]
  119436974: tubulin alpha-1C chain [K07374]
  119446368: LOW QUALITY PROTEIN: tubulin alpha-2/alpha-4 chain [K07374]
  119431275: tubulin beta chain-like [K07375]
  119431510: tubulin beta chain [K07375]
  119435571: tubulin beta chain isoform X1 [K07375]
  119465238: tubulin beta chain isoform X1 [K07375]
  119465315: tubulin beta chain-like isoform X1 [K07375]
  119441774: tubulin gamma-1 chain [K10389]
  119446710: tubulin delta chain-like [K10390]
  119450326: tubulin epsilon chain [K10391]
  Khc (119441899): kinesin heavy chain [K10396; EC 5.6.1.3]
  Klc (119458616): kinesin light chain isoform X5 [K10407]
  119448560: kinesin-like protein KIF3A [K10394]
  119433659: LOW QUALITY PROTEIN: kinesin-like protein KIF3B [K20196]
  Kap3 (119431150): kinesin-associated protein 3 [K25388]
  119434105: kinesin-like protein KIF17 [K20198]
  unc-104 (119446186): LOW QUALITY PROTEIN: kinesin-like protein unc-104 [K10392]
  Khc-73 (119457864): LOW QUALITY PROTEIN: kinesin-like protein KIF13A [K17914]
  Klp98A (119464284): kinesin-like protein KIF16B isoform X1 [K17916]
  Klp3A (119446450): LOW QUALITY PROTEIN: chromosome-associated kinesin KIF4-like [K10395]
  Klp31E (119432897): kinesin-like protein KIF21A isoform X1 [K24185]
  119439750: kinesin-like protein KIF11 [K10398]
  119443465: kinesin-like protein KIF11 [K10398]
  119460969: kinesin-like protein KIF11 [K10398]
  119460970: kinesin-like protein KIF11 [K10398]
  119462057: kinesin-like protein KIF11 [K10398]
  pav (119455435): kinesin-like protein KIF23 [K17387]
  119438950: kinesin-like protein KIF18B [K10401]
  119464009: kinesin-like protein KIF18B [K10401]
  119464558: kinesin-like protein KIF18A isoform X1 [K10401]
  119453077: kinesin-like protein KIF19 [K26157]
  119433390: kinesin-like protein KIF2A isoform X1 [K10393]
  119455336: kinesin-like protein KIF2A [K10393]
  119461763: kinesin-like protein KIFC1 [K10405; EC 5.6.1.4]
  Myo31DF (119441782): unconventional myosin-Id [K10356]
  119442615: unconventional myosin-Ie isoform X1 [K10356]
  Myo61F (119446437): LOW QUALITY PROTEIN: unconventional myosin IC-like [K10356]
  119455985: unconventional myosin-Ia [K10356]
  ninaC (119442382): myosin-IIIb isoform X1 [K08834; EC 2.7.11.1]
  didum (119455754): unconventional myosin-Va [K10357]
  jar (119460561): unconventional myosin-VI-like [K10358]
  ck (119442245): myosin-VIIa-like isoform X1 [K10359]
  119442926: unconventional myosin-IXa [K10360]
  Myo10A (119453290): LOW QUALITY PROTEIN: unconventional myosin-XV-like [K10361]
  119445311: unconventional myosin-XVIIIa-like isoform X1 [K10362]
  Mhc (119453722): myosin heavy chain, muscle-like isoform X33 [K17751]
  zip (119453060): LOW QUALITY PROTEIN: myosin heavy chain, non-muscle-like [K10352]
  Mlc-c (119455411): myosin-2 essential light chain-like isoform X2 [K12751]
  119458760: myosin regulatory light chain 12B [K12755]
  119458770: myosin regulatory light polypeptide 9 [K12755]
  sqh (119466306): myosin regulatory light chain sqh-like [K12757]
  119442024: actin-5C-like [K05692]
  119452990: actin, clone 403 [K05692]
  TpnT (119450309): troponin T, skeletal muscle-like isoform X1 [K12046]
  Tm1 (119442221): tropomyosin isoform X1 [K10373]

Name of this pathway: Motor proteins - Dermacentor silvarum
KEGG pathway dsv04814
Class: Cellular Processes > Cell motility
